Organism: Fragaria vesca
Source: MapMan bin assignment (PLAZA 5.0)

Genes assigned to this bin (2):
- FvH4_4g23580
- FvH4_3g02550

MapMan bin: Protein translocation > nucleus > nucleocytoplasmic transport > RanGDP-specific nuclear import factor (NTF2)
Identifier: 23.5.1.6
Parent bin: Protein translocation > nucleus > nucleocytoplasmic transport
